Phosphatidylglycerol biosynthesis in Jeotgalibaca porci

Class: Phospholipid metabolism. Proteins placed by automatic annotation (unreviewed entries).

Sub-pathway: phosphatidylglycerol from CDP-diacylglycerol
Step 1 of 2: CDP-diacylglycerol--glycerol-3-phosphate 1-phosphatidyltransferase (EC 2.7.8.5). Genes: pgsA (G7058_10935, A0A6G7WK06)
  a CDP-1,2-diacyl-sn-glycerol + sn-glycerol 3-phosphate = a 1,2-diacyl-sn-glycero-3-phospho-(1'-sn-glycero-3'-phosphate) + CMP + H(+) [RHEA:12593]

Not placed at a step:
Other members. Genes: G7058_08155 (A0A6G7WIH4)
